1,6-anhydro-N-acetylmuramate degradation in Pseudomonas vranovensis

Class: Amino-sugar metabolism. Proteins placed by automatic annotation (unreviewed entries).

Member: anhydro-N-acetylmuramic acid kinase (EC 2.7.1.170). Genes: anmK (BHU25_08065, A0A423DVL5)
  1,6-anhydro-N-acetyl-beta-muramate + ATP + H2O = N-acetyl-D-muramate 6-phosphate + ADP + H(+) [RHEA:24952]
